IMP biosynthesis via salvage pathway in Deinococcus gobiensis I-0

Class: Purine metabolism. Proteins placed by automatic annotation (unreviewed entries).

Sub-pathway: IMP from hypoxanthine
Step 1 of 1: hypoxanthine phosphoribosyltransferase (EC 2.4.2.8). Genes: hpt (DGo_CA1823, H8GWU4)
  GMP + diphosphate = guanine + 5-phospho-alpha-D-ribose 1-diphosphate [RHEA:25424]
  IMP + diphosphate = hypoxanthine + 5-phospho-alpha-D-ribose 1-diphosphate [RHEA:17973]
